Organism: Pseudomonas fluorescens SBW25
Source: PFLU216595Cyc 22.5 (computationally predicted pathway/genome database)

Reactions in order:
1. UDP-α-D-glucose + H2O + 2 NAD+ => UDP-α-D-glucuronate + 2 NADH + 3 H+ (EC 1.1.1.22)
   enzyme: UDP-glucose/GDP-mannose dehydrogenase family protein, encoded by PFLU_RS17930, PFLU_RS14800

Genes (2): PFLU_RS17930, PFLU_RS14800

This is the pathway UDP-α-D-glucuronate biosynthesis (from UDP-glucose)

Identifier: PWY-7346
Synonyms: UDP-α-D-glucuronate biosynthesis; UDP-glucuronic acid biosynthesis (from UDP-glucose); UDP-GlcA biosynthesis
Pathway class: UDP-sugar Biosynthesis
Linked pathways: UDP-α-D-glucose -> UDP-α-D-glucose biosynthesis I
Evidence: computational
